A KEGG organism pathway
Organism: Rubrivivax benzoatilyticus (Prokaryotes > Bacteria > Betaproteobacteria > Rubrivivax)
Projected from a reference pathway through KEGG orthologs, so not all of it need apply to this organism.

Reactions
* 1D-myo-Inositol 3-phosphate => myo-Inositol. 1D-myo-Inositol 3-phosphate + H2O <=> myo-Inositol + Orthophosphate (R01187, EC 3.1.3.25). Catalysed by myo-inositol-1(or 4)-monophosphatase: RBXJA2T_06525, RBXJA2T_12477.
* Inositol 1-phosphate => myo-Inositol. Inositol 1-phosphate + H2O <=> myo-Inositol + Orthophosphate (R01185, EC 3.1.3.25). Catalysed by myo-inositol-1(or 4)-monophosphatase: RBXJA2T_06525, RBXJA2T_12477.
* 3-Oxopropanoate => Acetyl-CoA. 3-Oxopropanoate + CoA + NAD+ <=> Acetyl-CoA + CO2 + NADH + H+ (R00705, EC 1.2.1.18, 1.2.1.27). Catalysed by malonate-semialdehyde dehydrogenase (acetylating) / methylmalonate-semialdehyde dehydrogenase: RBXJA2T_05303.
* 3-Oxopropanoate => Acetyl-CoA. 3-Oxopropanoate + CoA + NADP+ <=> Acetyl-CoA + CO2 + NADPH + H+ (R00706, EC 1.2.1.18). Catalysed by malonate-semialdehyde dehydrogenase (acetylating) / methylmalonate-semialdehyde dehydrogenase: RBXJA2T_05303.
* Glycerone phosphate => D-Glyceraldehyde 3-phosphate. D-Glyceraldehyde 3-phosphate <=> Glycerone phosphate (R01015, EC 5.3.1.1). Catalysed by triosephosphate isomerase (TIM): tpiA (RBXJA2T_12667).
* myo-Inositol 4-phosphate => myo-Inositol. myo-Inositol 4-phosphate + H2O <=> myo-Inositol + Orthophosphate (R01186, EC 3.1.3.25). Catalysed by myo-inositol-1(or 4)-monophosphatase: RBXJA2T_06525, RBXJA2T_12477.
* Phytic acid => D-myo-Inositol 1,2,4,5,6-pentakisphosphate. Phytic acid + H2O <=> D-myo-Inositol 1,2,4,5,6-pentakisphosphate + Orthophosphate (R03371, EC 3.1.3.8). Catalysed by 3-phytase: RBXJA2T_06075.

The pathway described above: Inositol phosphate metabolism - Rubrivivax benzoatilyticus
KEGG pathway rbn00562
Class: Metabolism > Carbohydrate metabolism
